Carbapenem biosynthesis - Shewanella vesiculosa
KEGG pathway svm00332
Organism: Shewanella vesiculosa (Prokaryotes > Bacteria > other Gammaproteobacteria > Shewanella)
Derived from the reference map by orthology, which does not show that the pathway is active here.
Only part of this genome's gene assignments is listed here.
Class: Metabolism > Biosynthesis of other secondary metabolites

[Reactions]
* L-Glutamate => L-Glutamyl 5-phosphate. ATP + L-Glutamate <=> ADP + L-Glutamyl 5-phosphate (R00239, EC 2.7.2.11). Catalysed by glutamate 5-kinase: proB (KDH10_002006), proB (KDH10_002252).
